Cellular respiration > oxidative phosphorylation > cytochrome c reductase complex > component QCR8
Solanum lycopersicum, MapMan bin assignment (MapMan store resource 539)

Identifier: 2.4.3.7
Parent bin: Cellular respiration > oxidative phosphorylation > cytochrome c reductase complex

Genes assigned to this bin (2):
- LOC101250221 (cytochrome b-c1 complex subunit 8-like)
- LOC101267820 (cytochrome b-c1 complex subunit 8)
